Pathway: Vancomycin resistance - Vagococcus coleopterorum
KEGG pathway vah01502
Organism: Vagococcus coleopterorum (Prokaryotes > Bacteria > Bacilli > Vagococcus)
Genes are placed on KEGG's reference pathway by orthology. The organism may not use every step.
Only part of this genome's gene assignments is listed here.
Class: Human Diseases > Drug resistance: antimicrobial

Vancomycin (VCM) is a glycopeptide antibiotic agent that inhibits the synthesis of peptidolgycan in the production of bacterial cell walls. It is active in most Gram-positive bacteria and acts by binding to the D-Ala-D-Ala C-terminus of pentapeptide, thus blocking the addition of subunits to the peptidoglycan backbone. The resistance to VCM was first described among enterococci in the late 1980s in Europe. Subsequently, vancomycin-resistant enteococci (VRE) have been observed in many countries. The genes encoding resistance are carried on plasmids that can tranfer themselves from cell to cell and on tranponsons that can jump from plamids to the chromosome. Up to now, at least six resistance operon types are characterized, namely VanA, VanB, VanC, VanD, VanE and VanG. The VanA and VanB operons are detected on plasmids or in the chromosome, whereas the rest are found in the chromosome. In addition, Streptomyces, which is non-pathogenic, non-glycopeptide-producing actinomycete, also shows high-level resistance to VCM. In Streptomyces, novel genes (vanK and vanJ) are characterized with no counterparts found in the resistance clusters of pathogenic bacteria. The expression of vancomycin resistance pathway is induced by the VanS-VanR two component system, and D-Ala-D-Lac or D-Ala-D-Ser dipsipeptides are formed in place of D-Ala-D-Ala dipeptide. Thus, VCM cannot bind to pentadepsipeptide[D-Lac] or pentadepsipeptide[D-Ser]. The D-Ala-D-Lac variation shows high levels of resistance to VCM, especially in VanA type, wheras the D-Ala-D-Ser variation shows low levels of resistance. The modified pepidoglycan can interact with cross-linking enzymes (PBPs), thus cell wall is successfully formed.

## Genes
  G7081_00005: phospho-N-acetylmuramoyl-pentapeptide-transferase [K01000; EC 2.7.8.13]
  alr (G7081_04725): alanine racemase [K01775; EC 5.1.1.1]
  G7081_03115: D-alanine--D-alanine ligase [K01921; EC 6.3.2.4]
  G7081_03120: UDP-N-acetylmuramoyl-tripeptide--D-alanyl-D-alanine ligase [K01929; EC 6.3.2.10]
  murG (G7081_07620): undecaprenyldiphospho-muramoylpentapeptide beta-N-acetylglucosaminyltransferase [K02563; EC 2.4.1.227]
  G7081_07515: M15 family metallopeptidase [K07260; EC 3.4.17.14]
